Organism: Corynebacterium hylobatis. Proteins placed by automatic annotation (unreviewed entries).

Sub-pathway: (S)-tetrahydrodipicolinate from L-aspartate
Step 1 of 4: aspartate kinase (EC 2.7.2.4). Genes: EAH68_05595 (A0A430HZX5)
  L-aspartate + ATP = 4-phospho-L-aspartate + ADP [RHEA:23776]
Step 2 of 4: aspartate-semialdehyde dehydrogenase (EC 1.2.1.11). Genes: asd (EAH68_05590, A0A3S0C276)
  L-aspartate 4-semialdehyde + phosphate + NADP(+) = 4-phospho-L-aspartate + NADPH + H(+) [RHEA:24284]
Step 3 of 4: 4-hydroxy-tetrahydrodipicolinate synthase (EC 4.3.3.7). Genes: dapA (EAH68_11705, A0A430HVW7)
  L-aspartate 4-semialdehyde + pyruvate = (2S,4S)-4-hydroxy-2,3,4,5-tetrahydrodipicolinate + H2O + H(+) [RHEA:34171]
Step 4 of 4: 4-hydroxy-tetrahydrodipicolinate reductase (EC 1.17.1.8). Genes: dapB (EAH68_11715, A0A430HVX5)
  (S)-2,3,4,5-tetrahydrodipicolinate + NADP(+) + H2O = (2S,4S)-4-hydroxy-2,3,4,5-tetrahydrodipicolinate + NADPH + H(+) [RHEA:35331]
  (S)-2,3,4,5-tetrahydrodipicolinate + NAD(+) + H2O = (2S,4S)-4-hydroxy-2,3,4,5-tetrahydrodipicolinate + NADH + H(+) [RHEA:35323]

Sub-pathway: DL-2,6-diaminopimelate from (S)-tetrahydrodipicolinate
Step 1 of 1: diaminopimelate dehydrogenase (EC 1.4.1.16). Genes: EAH68_12560 (A0A3S0HFM0)
  meso-2,6-diaminopimelate + NADP(+) + H2O = (S)-2-amino-6-oxoheptanedioate + NH4(+) + NADPH + H(+) [RHEA:13561]

Sub-pathway: LL-2,6-diaminopimelate from (S)-tetrahydrodipicolinate (succinylase route)
Step 1 of 3: 2,3,4,5-tetrahydropyridine-2,6-dicarboxylate N-succinyltransferase (EC 2.3.1.117). Genes: dapD (EAH68_01620, A0A3S0HIV9)
  (S)-2,3,4,5-tetrahydrodipicolinate + succinyl-CoA + H2O = (S)-2-succinylamino-6-oxoheptanedioate + CoA [RHEA:17325]

Sub-pathway: DL-2,6-diaminopimelate from LL-2,6-diaminopimelate
Step 1 of 1: diaminopimelate epimerase (EC 5.1.1.7). Genes: dapF (EAH68_11575, A0A3S0B3D5)
  (2S,6S)-2,6-diaminopimelate = meso-2,6-diaminopimelate [RHEA:15393]

Sub-pathway: L-lysine from DL-2,6-diaminopimelate
Step 1 of 1: diaminopimelate decarboxylase (EC 4.1.1.20). Genes: lysA (EAH68_01180, A0A430I240)
  meso-2,6-diaminopimelate + H(+) = L-lysine + CO2 [RHEA:15101]

Pathway: L-lysine biosynthesis via DAP pathway (amino-acid biosynthesis) in Corynebacterium hylobatis.
